AGORA2 Staphylococcus warneri L37603: Purine synthesis
Organism: Staphylococcus warneri L37603
11 reactions and 13 genes.

- N6-(1,2-Dicarboxyethyl)-AMP ⇌ AMP + Fumarate in the cytosol. adenylsuccinate lyase (EC 4.3.2.2), encoded by (STAWA0001_RS10985 or WP_002452266.1) or (STAWA0001_RS10985 or WP_002452266.1).
- (S)-2-[5-Amino-1-(5-phospho-D-ribosyl)imidazole-4-carboxamido]succinate ⇌ 5-Amino-1-(5-Phospho-D-ribosyl)imidazole-4-carboxamide + Fumarate in the cytosol. adenylosuccinate lyase (EC 4.3.2.2), encoded by (STAWA0001_RS10985 or WP_002452266.1) or (STAWA0001_RS10985 or WP_002452266.1).
- 10-Formyltetrahydrofolate + 5-Amino-1-(5-Phospho-D-ribosyl)imidazole-4-carboxamide ⇌ 5-Formamido-1-(5-phospho-D-ribosyl)imidazole-4-carboxamide + 5,6,7,8-Tetrahydrofolate in the cytosol. Phosphoribosylaminoimidazolecarboxamide Formyltransferase (EC 2.1.2.3), encoded by 596319.3.615_12.peg.
- H2O + IMP ⇌ 5-Formamido-1-(5-phospho-D-ribosyl)imidazole-4-carboxamide in the cytosol. IMP Cyclohydrolase (EC 2.1.2.3, 3.5.4.10), encoded by 596319.3.615_12.peg.
- L-glutamine + H2O + 5-Phospho-alpha-D-ribose 1-diphosphate → L-glutamate + Diphosphate + 5-Phospho-beta-D-ribosylamine in the cytosol. Glutamine Phosphoribosyldiphosphate Amidotransferase (EC 2.4.2.14), encoded by 596319.3.618.peg.
- ATP + Glycine + 5-Phospho-beta-D-ribosylamine → ADP + N1-(5-Phospho-D-ribosyl)glycinamide + H+ + phosphate in the cytosol. phosphoribosylglycinamide synthetase (EC 6.3.4.13), encoded by 596319.3.614.peg.
- 10-Formyltetrahydrofolate + N1-(5-Phospho-D-ribosyl)glycinamide → N2-Formyl-N1-(5-phospho-D-ribosyl)glycinamide + H+ + 5,6,7,8-Tetrahydrofolate in the cytosol. phosphoribosylglycinamide formyltransferase, irreversible (EC 2.1.2.2), encoded by 596319.3.616_3.peg.
- ATP + N2-Formyl-N1-(5-phospho-D-ribosyl)glycinamide + L-glutamine + H2O → ADP + 2-(Formamido)-N1-(5-phospho-D-ribosyl)acetamidine + L-glutamate + H+ + phosphate in the cytosol. Phosphoribosylformylglycinamidine Synthase (EC 6.3.5.3), encoded by 596319.3.619_5.peg or 596319.3.620_6.peg or 596319.3.621_7.peg.
- ATP + 2-(Formamido)-N1-(5-phospho-D-ribosyl)acetamidine → ADP + 5-amino-1-(5-phospho-D-ribosyl)imidazole + 2 H+ + phosphate in the cytosol. phosphoribosylaminoimidazole synthase (EC 6.3.3.1), encoded by 596319.3.617_8.peg.
- 5-amino-1-(5-phospho-D-ribosyl)imidazole + ATP + Bicarbonate → 5-amino-1-(5-phospho-D-ribosyl)imidazole-4-carboxylate + ADP + H+ + phosphate in the cytosol. Phosphoribosylaminoimidazole carboxylase (EC 4.1.1.21), encoded by 596319.3.623_9.peg or 596319.3.624_22.peg.
- 5-amino-1-(5-phospho-D-ribosyl)imidazole-4-carboxylate + L-aspartate + ATP → (S)-2-[5-Amino-1-(5-phospho-D-ribosyl)imidazole-4-carboxamido]succinate + ADP + H+ + phosphate in the cytosol. phosphoribosylaminoimidazolesuccinocarboxamide synthase (EC 6.3.2.6), encoded by 596319.3.622_10.peg.

Genes: STAWA0001_RS10985, WP_002452266.1, 596319.3.615_12.peg, 596319.3.623_9.peg, 596319.3.624_22.peg, 596319.3.616_3.peg, 596319.3.618.peg, 596319.3.614.peg, 596319.3.617_8.peg, 596319.3.622_10.peg, 596319.3.619_5.peg, 596319.3.620_6.peg, 596319.3.621_7.peg